Methionine Metabolism in Ornatilinea apprima P3M 1
Subsystem of EMBL GEMs Ornatilinea apprima P3M 1, a genome-scale metabolic model of Ornatilinea apprima P3M 1. It holds 15 reactions and 13 genes.
The model file names no subsystems; reactions are grouped by the subsystem or pathway that their identifiers have in BiGG, VMH, KEGG or MetaCyc, so a group may be only a fragment of its pathway.

1. Cystathionine b-lyase, EC 4.4.1.8
   L-Cystathionine + H2O -> L-Homocysteine + Ammonium + Pyruvate  (cytosol)
   Genes: WP_075062313.1 or WP_075063724.1

2. Adenosylhomocysteinase, EC 3.3.1.1
   S-Adenosyl-L-homocysteine + H2O <-> Adenosine + L-Homocysteine  (cytosol)
   Genes: WP_075061578.1

3. Methionine synthase, EC 2.1.1.13
   5-Methyltetrahydrofolate + L-Homocysteine -> H+ + L-Methionine + 5,6,7,8-Tetrahydrofolate  (cytosol)
   Genes: WP_075064549.1

4. Methionine adenosyltransferase, EC 2.5.1.6
   ATP + H2O + L-Methionine -> S-Adenosyl-L-methionine + Phosphate + Diphosphate  (cytosol)
   Genes: WP_082390158.1

5. Cytosine 5 methyltransferase, EC 2.1.1.37
   S-Adenosyl-L-methionine + Cytosine <-> S-Adenosyl-L-homocysteine + H+ + 5-Methylcytosine  (cytosol)

6. S-adenosylhomocysteine nucleosidase, EC 3.2.2.9
   S-Adenosyl-L-homocysteine + H2O -> Adenine + S-Ribosyl-L-homocysteine  (cytosol)
   Genes: WP_082389813.1

7. Methionine g lyase, EC 4.4.1.11
   H2O + L-Methionine -> 2-Oxobutanoate + Ammonium + Methanethiol  (cytosol)
   Genes: WP_075064116.1

8. Methionine oxidation (spontaneous)
   Hydrogen peroxide + L-Methionine -> H2O + L-Methionine Sulfoxide  (cytosol)
   Genes: none (spontaneous)

9. L-methionine-S-oxide reductase, EC 1.8.4.14
   L-Methionine Sulfoxide + Reduced thioredoxin -> H2O + L-Methionine + Oxidized thioredoxin  (cytosol)
   Genes: WP_075061426.1 or (WP_075060915.1 and WP_075061426.1) or (WP_075061426.1 and WP_075063627.1) or (WP_075061426.1 and WP_082389889.1)

10. Methionine oxidation 2 (spontaneous)
   Hydrogen peroxide + L-Methionine -> H2O + L-methionine-R-sulfoxide  (cytosol)
   Genes: none (spontaneous)

11. L-methionine-R-sulfoxide reductase, EC 1.8.4.14
   L-methionine-R-sulfoxide + Reduced thioredoxin -> H2O + L-Methionine + Oxidized thioredoxin  (cytosol)
   Genes: WP_075061426.1

12. Homoserine O trans acetylase, EC 2.3.1.31
   Acetyl-CoA + L-Homoserine <-> CoA + O Acetyl L homoserine  (cytosol)
   Genes: WP_075062077.1 or WP_075062078.1

13. O acetylhomoserine  thiol  lyase, EC 2.5.1.49
   Hydrogen sulfide + O Acetyl L homoserine -> Acetate + H+ + L-Homocysteine  (cytosol)
   Genes: WP_075062077.1

14. Homoserine O-succinyltransferase, EC 2.3.1.46
   L-Homoserine + Succinyl-CoA -> CoA + O-Succinyl-L-homoserine  (cytosol)
   Genes: WP_075062078.1

15. O-succinylhomoserine lyase (H2S), EC 2.5.1.48
   Hydrogen sulfide + O-Succinyl-L-homoserine -> H+ + L-Homocysteine + Succinate  (cytosol)
   Genes: WP_075062077.1